Organism: Solanum lycopersicum
Source: MapMan bin assignment (PLAZA 5.0)

Genes assigned to this bin (1):
- LOC101244151 (urease accessory protein G-like)

MapMan bin: Amino acid metabolism > degradation > arginine > urease accessory protein activities > urease accessory protein (ureG)
Identifier: 4.2.1.3.3
Parent bin: Amino acid metabolism > degradation > arginine > urease accessory protein activities
